Enterococcus faecalis sorialis

Carbohydrate-active enzymes of this genome, by CAZy family (locus or protein name [GenBank protein]).
Taxonomy ID: 1351
Lineage: cellular organisms; Bacteria; Bacillati; Bacillota; Bacilli; Lactobacillales; Enterococcaceae; Enterococcus
Glycoside Hydrolases (GH) in 56 proteins; GlycosylTransferases (GT) in 29 proteins; Polysaccharide Lyases (PL) in 1 proteins; Carbohydrate Esterases (CE) in 4 proteins; Auxiliary Activitys (AA) in 1 proteins; Carbohydrate-Binding Modules (CBM) in 8 proteins

GH1 (7): A6B47_01850 [ARV02658.1]; A6B47_04550 [ARV03162.1]; A6B47_10805 [ARV04319.1]; A6B47_05730 [ARV03366.1]; A6B47_01845 [ARV02657.1]; A6B47_01940 [ARV02675.1]; A6B47_07155 [ARV03627.1]
GH2 (1): A6B47_11330 [ARV04420.1]
GH3 (1): A6B47_05705 [ARV03361.1]
GH4 (1): A6B47_06570 [ARV03517.1]
GH13 (3): A6B47_06260 [ARV03461.1]; A6B47_06255 [ARV03460.1]; A6B47_07135 [ARV03624.1]
GH16 (1): A6B47_00785 [ARV02484.1]
GH16+CBM40+GH33 (1): A6B47_00790 [ARV02485.1]
GH18 (2): A6B47_11780 [ARV04505.1]; A6B47_02020 [ARV02689.1]
GH18+GH20 (1): A6B47_00515 [ARV02443.1]
GH23 (2): A6B47_06735 [ARV03547.1]; A6B47_00945 [ARV02510.1]
GH25 (1): A6B47_09460 [ARV04061.1]
GH25+CBM50+CBM50 (1): A6B47_08875 [ARV03953.1]
GH31+CBM32 (1): A6B47_08190 [ARV03825.1]
GH32 (1): A6B47_07140 [ARV04953.1]
GH35 (3): A6B47_08105 [ARV03809.1]; A6B47_03550 [ARV02975.1]; A6B47_14300 [ARV05065.1]
GH38 (1): A6B47_07630 [ARV03718.1]
GH63 (1): A6B47_00320 [ARV02408.1]
GH65 (2): A6B47_04245 [ARV03105.1]; A6B47_13090 [ARV04746.1]
GH73 (4): A6B47_10950 [ARV04348.1]; A6B47_08185 [ARV03824.1]; A6B47_01615 [ARV02640.1]; A6B47_09885 [ARV04143.1]
GH73+CBM50 (1): A6B47_07050 [ARV03607.1]
GH73+CBM50+CBM50+CBM50+CBM50+CBM50 (1): A6B47_03490 [ARV02963.1]
GH88 (2): A6B47_03545 [ARV02974.1]; A6B47_09755 [ARV04118.1]
GH92 (1): A6B47_09665 [ARV04100.1]
GH94 (1): A6B47_05710 [ARV03362.1]
GH101 (1): A6B47_08080 [ARV03804.1]
GH105 (1): A6B47_02330 [ARV02746.1]
GH125 (1): A6B47_07635 [ARV03719.1]
GH126 (1): A6B47_03890 [ARV03039.1]
GH136 (2): A6B47_14315 [ARV05068.1]; A6B47_09725 [ARV04112.1]
GH154 (2): A6B47_09760 [ARV04119.1]; A6B47_03535 [ARV02972.1]
GH170 (3): A6B47_10210 [ARV04205.1]; A6B47_06810 [ARV03562.1]; A6B47_03665 [ARV02996.1]
GHnc (1): A6B47_14600 [ARV05124.1]
GT2 (11): A6B47_12015 [ARV04546.1]; A6B47_09425 [ARV04054.1]; A6B47_09550 [ARV04079.1]; A6B47_09440 [ARV04057.1]; A6B47_10350 [ARV04231.1]; A6B47_09495 [ARV04068.1]; A6B47_03905 [ARV03042.1]; A6B47_10480 [ARV04256.1]; A6B47_09560 [ARV04081.1]; A6B47_09525 [ARV04074.1]; A6B47_09470 [ARV04063.1]
GT2+GT2 (2): A6B47_09490 [ARV04067.1]; A6B47_10475 [ARV04255.1]
GT4 (4): A6B47_14410 [ARV05086.1]; A6B47_11905 [ARV04530.1]; A6B47_14390 [ARV05111.1]; A6B47_11910 [ARV04531.1]
GT8 (2): A6B47_08130 [ARV03814.1]; A6B47_08135 [ARV03815.1]
GT26 (1): A6B47_05390 (fragment) [ARV04935.1]
GT28 (1): A6B47_04425 [ARV03137.1]
GT51 (3): A6B47_07790 [ARV03749.1]; A6B47_02920 [ARV02851.1]; A6B47_05260 [ARV03276.1]
GT119 (4): A6B47_10315 [ARV04225.1]; A6B47_06000 [ARV03416.1]; A6B47_10530 [ARV04266.1]; A6B47_06005 [ARV03417.1]
GTnc (1): A6B47_09555 [ARV04080.1]
PL8 (1): A6B47_03575 [ARV02979.1]
CE4 (1): A6B47_08345 [ARV03855.1]
CE7 (1): A6B47_05695 [ARV03359.1]
CE9 (2): A6B47_06090 [ARV03430.1]; A6B47_12560 [ARV04650.1]
AA10 (1): A6B47_02025 [ARV02690.1]
CBM34+GH13 (1): A6B47_06250 [ARV03459.1]
CBM50 (2): A6B47_02400 [ARV02759.1]; A6B47_10450 [ARV04251.1]